MapMan bin: Protein biosynthesis > translation termination > ribosome recycling factor (RLI/ABCE)
Species: Prasinoderma coloniale
Database: MapMan bin assignment (PLAZA 5.0)
Identifier: 17.6.1
Parent bin: Protein biosynthesis > translation termination

Genes assigned to this bin (2):
- PRCOL_00001280
- PRCOL_00005241
